guanine and guanosine salvage II

Organism: Oryza sativa japonica
Source: OryzaCyc PMN 17 (computationally predicted pathway/genome database)

Steps:
1. guanosine + H2O => D-ribofuranose + guanine (EC 3.2.2.1; RXN0-366)
   no enzyme is linked to this step in the database
2. guanine + 5-phospho-α-D-ribose 1-pyrophosphate => GMP + pyrophosphate (EC 2.4.2.8; GUANPRIBOSYLTRAN-RXN)
   no enzyme is linked to this step in the database

Identifier: PWY-6599
Pathway class: Guanine and Guanosine Salvage
Part of: purine nucleosides salvage II (plant)
Linked pathways: guanosine -> purine nucleotides degradation I (plants)
References: PMID 6396514

Summary:
Supporting evidence for this pathway in Oryza sativa Japonica Group: This pathway is on the list of Common Viridiplantae Pathways (CVP) generated for the COMET project, which includes pathways that are thought to be present in all or most Viridiplantae species including algae. All UPP pathways are automatically imported into databases regardless of Pathologic predictions. Summary from MetaCyc: Many organisms can synthesize guanosine nucleotides de novo. In that route GMP (GMP) is synthesized via IMP (IMP) and XMP (XMP), which is converted to GMP by the action of GMP synthetase, an enzyme that can use either glutamine or ammonia as substrate (see superpathway of guanosine nucleotides de novo biosynthesis II). Note that the free base guanine or the ribonucleoside guanosine are not produced via the de novo pathway. Many organisms also use salvage enzymes to obtain purine bases and nucleosides and convert them to the corresponding nucleotides. The pathway described here is used by both prokaryotic and eukaryotic organisms for this purpose. For example, all parasitic protozoa (e.g. Plasmodium, Toxoplasma, Leishmania, Trypanosoma) lack the ability to synthesize purine nucleotides de novoand use this salvage pathway to convert purine bases and nucleosides obtained from their hosts to the corresponding nucleotides [PMID 3920982, 6316234]. After their uptake by specific transporters [PMID 7443300, 10743614] the purine nucleosides are first hydrolyzed to ribose and a base by nucleoside hydrolases. The bases are then converted to the concomitant nucleotides by xanthine-guanine phosphoribosyltransferase, which utilizes 5-phospho-α-D-ribose 1-pyrophosphate to convert the free base to the mononucleotide GMP. Nucleoside hydrolases from parasites are attractive drug targets against parasitic protozoa since no such activity has been reported thus far in mammalian cells [PMID 6396514]. The pathway has also been described in green plants. Other routes from guanosine to GMP are described in guanine and guanosine salvage I and guanine and guanosine salvage III.
